Organism: Gossypium hirsutum
Source: MapMan bin assignment (PLAZA 5.0)

Genes assigned to this bin (2):
- Gohir.A12G053000
- Gohir.D12G051500

MapMan bin: Cell cycle organisation > mitosis and meiosis > meiotic recombination > meiotic double strand break processing > MRE11-RAD50-NBS1 (MRN) complex > component NBS1
Identifier: 13.3.5.3.1.3
Parent bin: Cell cycle organisation > mitosis and meiosis > meiotic recombination > meiotic double strand break processing > MRE11-RAD50-NBS1 (MRN) complex
